AMP biosynthesis via de novo pathway in Sphingomonas montanisoli

Class: Purine metabolism. Proteins placed by automatic annotation (unreviewed entries).

Sub-pathway: AMP from IMP
Step 1 of 2: adenylosuccinate synthase (EC 6.3.4.4). Genes: purA (FYJ91_17870, A0A5D9C1F3)
  IMP + L-aspartate + GTP = N(6)-(1,2-dicarboxyethyl)-AMP + GDP + phosphate + 2 H(+) [RHEA:15753]
Step 2 of 2: adenylosuccinate lyase (EC 4.3.2.2). Genes: FYJ91_17305 (A0A5D9C155)
  (2S)-2-[5-amino-1-(5-phospho-beta-D-ribosyl)imidazole-4-carboxamido]succinate = 5-amino-1-(5-phospho-beta-D-ribosyl)imidazole-4-carboxamide + fumarate [RHEA:23920]
  N(6)-(1,2-dicarboxyethyl)-AMP = fumarate + AMP [RHEA:16853]
